Pathway: RNA polymerase - Fundicoccus culcitae
KEGG pathway fct03020
Organism: Fundicoccus culcitae (Prokaryotes > Bacteria > Bacilli > Fundicoccus)
Genes are placed on KEGG's reference pathway by orthology. The organism may not use every step.
Class: Genetic Information Processing > Transcription

[Genes]
- rpoB (NRE15_08830): DNA-directed RNA polymerase subunit beta [K03043; EC 2.7.7.6]
- rpoC (NRE15_08825): DNA-directed RNA polymerase subunit beta' [K03046; EC 2.7.7.6]
- NRE15_07905: DNA-directed RNA polymerase subunit alpha [K03040; EC 2.7.7.6]
- rpoZ (NRE15_14540): DNA-directed RNA polymerase subunit omega [K03060; EC 2.7.7.6]
- rpoE (NRE15_09720): DNA-directed RNA polymerase subunit delta [K03048]
